# Amino acid metabolism > biosynthesis > aspartate family > aspartate-derived amino acids > methionine > L-homocysteine S-methyltransferase activities > cobalamine-independent methionine synthase

Organism: Chondrus crispus
Source: MapMan bin assignment (Mercator4 X4, Ensembl Plants 39)

Genes assigned to this bin (1):
- CHC_T00009326001 (5-methyltetrahydropteroyltriglutamate--homocysteine methyltransferase)

Identifier: 4.1.2.2.6.2.1
Parent bin: Amino acid metabolism > biosynthesis > aspartate family > aspartate-derived amino acids > methionine > L-homocysteine S-methyltransferase activities
